Organism: Candidatus Glomeribacter gigasporarum BEG34. Proteins placed by automatic annotation (unreviewed entries).

Member: enoyl-[acyl-carrier-protein] reductase (NADH) (EC 1.3.1.9). Genes: fabI (CAGGBEG34_190039, G2J7X7)
  a 2,3-saturated acyl-[ACP] + NAD(+) = a (2E)-enoyl-[ACP] + NADH + H(+) [RHEA:10240]
Member: beta-ketoacyl-[acyl-carrier-protein] synthase III (EC 2.3.1.180). Genes: fabH (CAGGBEG34_180077, G2J7M6)
  malonyl-[ACP] + acetyl-CoA + H(+) = 3-oxobutanoyl-[ACP] + CO2 + CoA [RHEA:12080]
Member: 3-oxoacyl-[acyl-carrier-protein] reductase (EC 1.1.1.100). Genes: fabG (CAGGBEG34_210022, G2J8R4)
  a (3R)-hydroxyacyl-[ACP] + NADP(+) = a 3-oxoacyl-[ACP] + NADPH + H(+) [RHEA:17397]
Member: beta-ketoacyl-[acyl-carrier-protein] synthase I (EC 2.3.1.41); beta-ketoacyl-[acyl-carrier-protein] synthase II (EC 2.3.1.179). Genes: fabF (CAGGBEG34_20025, G2JAH2)
  a fatty acyl-[ACP] + malonyl-[ACP] + H(+) = a 3-oxoacyl-[ACP] + holo-[ACP] + CO2 [RHEA:22836]
  (9Z)-hexadecenoyl-[ACP] + malonyl-[ACP] + H(+) = 3-oxo-(11Z)-octadecenoyl-[ACP] + holo-[ACP] + CO2 [RHEA:55040]
Other members. Genes: accB (CAGGBEG34_210024, G2J8R6), acpP (CAGGBEG34_20026, G2JAH3)

Pathway: fatty acid biosynthesis (lipid metabolism) in Candidatus Glomeribacter gigasporarum BEG34.
